Glycerophospholipid metabolism in Helicobacter cetorum MIT 00-7128

Class: Membrane lipid metabolism. Proteins placed by automatic annotation (unreviewed entries).

Member: glycerol-3-phosphate dehydrogenase [NAD(P)(+)] (EC 1.1.1.94); glycerol-3-phosphate dehydrogenase (NAD(+)) (EC 1.1.1.8). Genes: gpsA (HCW_05560, I0EN55)
  sn-glycerol 3-phosphate + NAD(+) = dihydroxyacetone phosphate + NADH + H(+) [RHEA:11092]
  sn-glycerol 3-phosphate + NADP(+) = dihydroxyacetone phosphate + NADPH + H(+) [RHEA:11096]
